# DNA damage response > homologous recombination repair (HR) > BRCC DNA-damage response complex > component BRCA2

Organism: Oryza brachyantha
Source: MapMan bin assignment (PLAZA 5.0)

Genes assigned to this bin (1):
- OB01G13850

Identifier: 14.3.2.1
Parent bin: DNA damage response > homologous recombination repair (HR) > BRCC DNA-damage response complex
